EMBL GEMs Pediococcus claussenii ATCC BAA 344: Tyrosine, Tryptophan, and Phenylalanine Metabolism
Organism: Pediococcus claussenii ATCC BAA 344
3 reactions and 2 genes.
The model file names no subsystems; reactions are grouped by the subsystem or pathway that their identifiers have in BiGG, VMH, KEGG or MetaCyc, so a group may be only a fragment of its pathway.

- 2-Oxoglutarate + L-Phenylalanine <=> L-Glutamate + Phenylpyruvate in the cytosol. Phenylalanine transaminase (EC 2.6.1.9), encoded by WP_014214603.1 or WP_014215995.1.
- 2-Oxoglutarate + L-Tyrosine <=> 3-(4-Hydroxyphenyl)pyruvate + L-Glutamate in the cytosol. Tyrosine transaminase (EC 2.6.1.1, 2.6.1.5, 2.6.1.57), encoded by WP_014214603.1 or WP_014215995.1.
- CoA + Phenylpyruvate + Ferredoxin (oxidized form 4:2) <=> CO2 + H+ + Phenylacetyl-CoA + Ferredoxin (reduced form 4:2) in the cytosol. Indolepyruvate ferredoxin oxidoreductase (phenylpyvurate), no gene assigned.